Methylglyoxal degradation in Nesospiza acunhae

Class: Secondary metabolite metabolism. Proteins placed by automatic annotation (unreviewed entries).

Sub-pathway: (R)-lactate from methylglyoxal
Step 1 of 2: lactoylglutathione lyase (EC 4.4.1.5). Genes: Glo1 (NESACU_R14287, A0A7K7RGS5)
  (R)-S-lactoylglutathione = methylglyoxal + glutathione [RHEA:19069]
